Propanoyl-CoA degradation in Hephaestia caeni

Class: Metabolic intermediate metabolism. Proteins placed by automatic annotation (unreviewed entries).

Sub-pathway: succinyl-CoA from propanoyl-CoA
Step 1 of 3: propionyl-CoA carboxylase (EC 6.4.1.3). Genes: DFR49_3087 (A0A397NI83)
  propanoyl-CoA + hydrogencarbonate + ATP = (S)-methylmalonyl-CoA + ADP + phosphate + H(+) [RHEA:23720]
